Organism: Physcomitrium patens
Source: MapMan bin assignment (PLAZA 5.0)

Genes assigned to this bin (3):
- LOC112289957 (protein transport protein SEC16A homolog)
- Pp3c4_2840
- Pp3c4_2860

MapMan bin: Vesicle trafficking > ER export trafficking > Coat protein II (COPII) coatomer machinery > coat protein recruiting > Sar1-GTPase-regulating protein (Sec16)
Identifier: 22.1.1.2.3
Parent bin: Vesicle trafficking > ER export trafficking > Coat protein II (COPII) coatomer machinery > coat protein recruiting
